RDH16
Organism: Homo sapiens
Evidence: text mining, prediction, high-throughput screens or automatic expansion of pathway diagrams; not curated as such by hand
Identifier: O75452
Protein name: Retinol dehydrogenase 16

Text-mined or predicted regulation:
Transcription factors without a cited paper, each regulates transcription of RDH16: CEBPA, EGR1, FOXA1, GATA3, SOX2, TFAP2C [PAZAR, DoRothEA confidence D]; E2F1, E2F2 [RegNetwork, TRED, DoRothEA confidence D]